A KEGG organism pathway
Organism: Microlunatus elymi (Prokaryotes > Bacteria > Actinomycetota > Microlunatus)
Derived from the reference map by orthology, which does not show that the pathway is active here.
Only part of this genome's gene assignments is listed here.

Reaction sequence 1 (genes listed for only part of it)
(1) 5-Phospho-alpha-D-ribose 1-diphosphate <=> 1-(5-Phospho-D-ribosyl)-ATP. Reaction R01071.
(2) 1-(5-Phospho-D-ribosyl)-ATP => Phosphoribosyl-AMP. 1-(5-Phospho-D-ribosyl)-ATP + H2O <=> Phosphoribosyl-AMP + Diphosphate (R04035, EC 3.6.1.31). Catalysed by phosphoribosyl-ATP pyrophosphohydrolase: FOE78_16665.
(3) Phosphoribosyl-AMP => 5-(5-Phospho-D-ribosylaminoformimino)-1-(5-phosphoribosyl)-imidazole-4-carboxamide. Phosphoribosyl-AMP + H2O <=> 5-(5-Phospho-D-ribosylaminoformimino)-1-(5-phosphoribosyl)-imidazole-4-carboxamide (R04037, EC 3.5.4.19). Catalysed by phosphoribosyl-AMP cyclohydrolase: hisI (FOE78_14550).
(4) 5-(5-Phospho-D-ribosylaminoformimino)-1-(5-phosphoribosyl)-imidazole-4-carboxamide <=> N-(5'-Phospho-D-1'-ribulosylformimino)-5-amino-1-(5''-phospho-D-ribosyl)-4-imidazolecarboxamide (R04640, EC 5.3.1.16). Catalysed by phosphoribosyl isomerase A: priA (FOE78_14330).
(5) N-(5'-Phospho-D-1'-ribulosylformimino)-5-amino-1-(5''-phospho-D-ribosyl)-4-imidazolecarboxamide => D-erythro-1-(Imidazol-4-yl)glycerol 3-phosphate. N-(5'-Phospho-D-1'-ribulosylformimino)-5-amino-1-(5''-phospho-D-ribosyl)-4-imidazolecarboxamide + L-Glutamine <=> D-erythro-1-(Imidazol-4-yl)glycerol 3-phosphate + 1-(5'-Phosphoribosyl)-5-amino-4-imidazolecarboxamide + L-Glutamate (R04558, EC 4.3.2.10). Catalysed by imidazole glycerol-phosphate synthase subunit HisF: hisF (FOE78_16245); imidazole glycerol-phosphate synthase subunit HisH: hisH (FOE78_14405).
(6) D-erythro-1-(Imidazol-4-yl)glycerol 3-phosphate => 3-(Imidazol-4-yl)-2-oxopropyl phosphate. D-erythro-1-(Imidazol-4-yl)glycerol 3-phosphate <=> 3-(Imidazol-4-yl)-2-oxopropyl phosphate + H2O (R03457, EC 4.2.1.19). Catalysed by imidazoleglycerol-phosphate dehydratase: hisB (FOE78_14410).
(7) 3-(Imidazol-4-yl)-2-oxopropyl phosphate <=> L-Histidinol phosphate. Reaction R03243.
(8) L-Histidinol phosphate => L-Histidinol. L-Histidinol phosphate + H2O <=> L-Histidinol + Orthophosphate (R03013, EC 3.1.3.15). Catalysed by histidinol-phosphatase: FOE78_15445.
(9) L-Histidinol => L-Histidinal. L-Histidinol + NAD+ <=> L-Histidinal + NADH + H+ (R03012, EC 1.1.1.23). Catalysed by histidinol dehydrogenase: hisD (FOE78_14420).
(10) L-Histidinal => L-Histidine. L-Histidinal + H2O + NAD+ <=> L-Histidine + NADH + H+ (R01163, EC 1.1.1.23). Catalysed by histidinol dehydrogenase: hisD.

Further reactions
L-Histidine => Urocanate. L-Histidine <=> Urocanate + Ammonia (R01168, EC 4.3.1.3). Catalysed by histidine ammonia-lyase: hutH (FOE78_19330).
4-Imidazolone-5-propanoate => N-Formimino-L-glutamate. 4-Imidazolone-5-propanoate + H2O <=> N-Formimino-L-glutamate (R02288, EC 3.5.2.7). Catalysed by imidazolonepropionase: FOE78_19305.
Imidazole-4-acetaldehyde => Imidazole-4-acetate. Imidazole-4-acetaldehyde + NAD+ + H2O <=> Imidazole-4-acetate + NADH + H+ (R04065, EC 1.2.1.3). Catalysed by aldehyde dehydrogenase (NAD+): FOE78_06850.

Name of this pathway: Histidine metabolism - Microlunatus elymi
KEGG pathway mik00340
Class: Metabolism > Amino acid metabolism

Modules complete in this genome
Histidine biosynthesis, PRPP => histidine (M00026)
